Chorismate biosynthesis in Marinomonas arctica

Class: Metabolic intermediate biosynthesis. Proteins placed by automatic annotation (unreviewed entries).

Sub-pathway: chorismate from D-erythrose 4-phosphate and phosphoenolpyruvate
Step 1 of 7: 3-deoxy-7-phosphoheptulonate synthase (EC 2.5.1.54). Genes: IBG28_09035 (A0A7H1JB56)
  D-erythrose 4-phosphate + phosphoenolpyruvate + H2O = 7-phospho-2-dehydro-3-deoxy-D-arabino-heptonate + phosphate [RHEA:14717]
Step 2 of 7: 3-dehydroquinate synthase (EC 4.2.3.4). Genes: aroB (IBG28_19430, A0A7H1J5M6)
  7-phospho-2-dehydro-3-deoxy-D-arabino-heptonate = 3-dehydroquinate + phosphate [RHEA:21968]
Step 3 of 7: 3-dehydroquinate dehydratase (EC 4.2.1.10). Genes: aroQ (IBG28_03020, A0A7H1J829)
  3-dehydroquinate = 3-dehydroshikimate + H2O [RHEA:21096]
Step 4 of 7: shikimate dehydrogenase (NADP(+)) (EC 1.1.1.25). Genes: aroE (IBG28_00310, A0A7H1J6M8)
  shikimate + NADP(+) = 3-dehydroshikimate + NADPH + H(+) [RHEA:17737]
Step 5 of 7: shikimate kinase (EC 2.7.1.71). Genes: aroK (IBG28_19435, A0A7H1J5M7)
  shikimate + ATP = 3-phosphoshikimate + ADP + H(+) [RHEA:13121]
Step 6 of 7: 3-phosphoshikimate 1-carboxyvinyltransferase (EC 2.5.1.19). Genes: aroA (IBG28_08845, A0A7H1JB23)
  3-phosphoshikimate + phosphoenolpyruvate = 5-O-(1-carboxyvinyl)-3-phosphoshikimate + phosphate [RHEA:21256]
Step 7 of 7: chorismate synthase (EC 4.2.3.5). Genes: aroC (IBG28_09890, A0A7H1JBK0)
  5-O-(1-carboxyvinyl)-3-phosphoshikimate = chorismate + phosphate [RHEA:21020]
